Menaquinone biosynthesis in Polaribacter pectinis

Class: Quinol/quinone metabolism. Proteins placed by automatic annotation (unreviewed entries).

Sub-pathway: menaquinol from 1,4-dihydroxy-2-naphthoate
Step 1 of 2: 1,4-dihydroxy-2-naphthoate polyprenyltransferase (EC 2.5.1.74). Genes: menA (H9W90_07055, A0A7G9LE12)
  an all-trans-polyprenyl diphosphate + 1,4-dihydroxy-2-naphthoate + H(+) = a 2-demethylmenaquinol + CO2 + diphosphate [RHEA:26478]
Step 2 of 2: demethylmenaquinone methyltransferase (EC 2.1.1.163). Genes: ubiE (H9W90_11165, A0A7G9L804)
  a 2-demethylmenaquinol + S-adenosyl-L-methionine = a menaquinol + S-adenosyl-L-homocysteine + H(+) [RHEA:42640]

Not placed at a step:
Member: 2-succinyl-5-enolpyruvyl-6-hydroxy-3-cyclohexene-1-carboxylic-acid synthase (EC 2.2.1.9). Genes: menD (H9W90_02820, A0A7G9LBR8)
  isochorismate + 2-oxoglutarate + H(+) = 5-enolpyruvoyl-6-hydroxy-2-succinyl-cyclohex-3-ene-1-carboxylate + CO2 [RHEA:25593]
Member: 1,4-dihydroxy-2-naphthoyl-CoA synthase (EC 4.1.3.36). Genes: menB (H9W90_02840, A0A7G9LBS0)
  2-succinylbenzoyl-CoA + H(+) = 1,4-dihydroxy-2-naphthoyl-CoA + H2O [RHEA:26562]
